Pentose and glucuronate interconversions - Sphingobacterium mizutaii
KEGG pathway smiz00040
Organism: Sphingobacterium mizutaii (Prokaryotes > Bacteria > Bacteroidota > Sphingobacterium)
Genes are placed on KEGG's reference pathway by orthology. The organism may not use every step.
Only part of this genome's gene assignments is listed here.
Class: Metabolism > Carbohydrate metabolism

Reactions:
* UDP-glucose <=> UDP-glucuronate. UDP-glucose + H2O + 2 NAD+ <=> UDP-glucuronate + 2 NADH + 2 H+ (R00286, EC 1.1.1.22). Catalysed by UDPglucose 6-dehydrogenase: tuaD_2 (4412673_03835).
* D-Xylulose <=> D-Xylulose 5-phosphate. ATP + D-Xylulose <=> ADP + D-Xylulose 5-phosphate (R01639, EC 2.7.1.17). Catalysed by xylulokinase: xylB_2 (4412673_03032).
* D-Glucuronate <=> D-Fructuronate (R01482, EC 5.3.1.12). Catalysed by glucuronate isomerase: uxaC (4412673_00105).
* D-Mannonate <=> 2-Dehydro-3-deoxy-D-gluconate. D-Mannonate <=> 2-Dehydro-3-deoxy-D-gluconate + H2O (R05606, EC 4.2.1.8). Catalysed by mannonate dehydratase: uxuA (4412673_00760).
* D-Galacturonate <=> D-Tagaturonate (R01983, EC 5.3.1.12). Catalysed by glucuronate isomerase: uxaC.
* D-Altronate => 2-Dehydro-3-deoxy-D-gluconate. D-Altronate <=> 2-Dehydro-3-deoxy-D-gluconate + H2O (R01540, EC 4.2.1.7). Catalysed by altronate hydrolase: garD (4412673_01328).
* L-Xylulose <=> L-Lyxose (R01906, EC 5.3.1.-). Catalysed by L-rhamnose isomerase / sugar isomerase: 4412673_03242.
* 2,5-Dioxopentanoate => 2-Oxoglutarate. 2,5-Dioxopentanoate + NADP+ + H2O <=> 2-Oxoglutarate + NADPH + H+ (R00264, EC 1.2.1.26). Catalysed by 2,5-dioxopentanoate dehydrogenase: aldH (4412673_01388).
* D-Xylose <=> D-Xylulose (R01432, EC 5.3.1.5). Catalysed by xylose isomerase: xylA (4412673_03031).
* D-Ribulose 5-phosphate <=> D-Xylulose 5-phosphate (R01529, EC 5.1.3.1). Catalysed by ribulose-phosphate 3-epimerase: rpe (4412673_02598).
* D-Arabinose <=> D-Ribulose (R01577, EC 5.3.1.3). Catalysed by L-fucose/D-arabinose isomerase: fucI (4412673_01335).
* D-Ribulose <=> D-Ribulose 5-phosphate. ATP + D-Ribulose <=> ADP + D-Ribulose 5-phosphate (R01526, EC 2.7.1.16, 2.7.1.47). Catalysed by L-ribulokinase: araB_1 (4412673_01337), araB_2 (4412673_03646); D-ribulokinase: xylB_1 (4412673_01036).
* L-Arabinose <=> L-Ribulose (R01761, EC 5.3.1.4). Catalysed by L-arabinose isomerase: araA (4412673_03644).
* L-Ribulose <=> L-Ribulose 5-phosphate. ATP + L-Ribulose <=> ADP + L-Ribulose 5-phosphate (R02439, EC 2.7.1.16). Catalysed by L-ribulokinase: araB_1, araB_2.
* L-Ribulose 5-phosphate <=> L-Xylulose 5-phosphate (R03244, EC 5.1.3.22). Catalysed by L-ribulose-5-phosphate 3-epimerase: ulaE (4412673_02128).
* L-Ribulose 5-phosphate <=> D-Xylulose 5-phosphate (R05850, EC 5.1.3.4). Catalysed by L-ribulose-5-phosphate 4-epimerase: ulaF (4412673_03645).
